Lipoprotein biosynthesis (N-acyl transfer) in Methyloceanibacter superfactus

Class: Protein modification. Proteins placed by automatic annotation (unreviewed entries).

Member: apolipoprotein N-acyltransferase (EC 2.3.1.269). Genes: lnt (AUC69_05390, A0A1E3W7B3)
  N-terminal S-1,2-diacyl-sn-glyceryl-L-cysteinyl-[lipoprotein] + a glycerophospholipid = N-acyl-S-1,2-diacyl-sn-glyceryl-L-cysteinyl-[lipoprotein] + a 2-acyl-sn-glycero-3-phospholipid + H(+) [RHEA:48228]
